Organism: Oryza sativa ssp. indica
Source: MapMan bin assignment (PLAZA 5.0)

Mevalonate pathway (11):
OsR498G0100033900.01, OsR498G0202820900.01, OsR498G0305128500.01, OsR498G0305593200.01, OsR498G0510838300.01, OsR498G0714527900.01, OsR498G0816454300.01, OsR498G0916838900.01, OsR498G0917736100.01, OsR498G0917815700.01, OsR498G1018458100.01

Methylerythritol phosphate (MEP) pathway (12):
OsR498G0611608800.01, OsR498G0510821200.01, OsR498G0102478700.01, OsR498G0306991800.01, OsR498G0100024800.01, OsR498G0306991400.01, OsR498G0102154900.01, OsR498G0204258800.01, OsR498G1222162600.01, OsR498G0713662100.01, OsR498G0714836700.01, OsR498G0204529800.01

Isoprenyl diphosphate biosynthesis (7):
OsR498G0101818600.01, OsR498G0101844100.01, OsR498G0204485000.01, OsR498G0409417400.01, OsR498G0409417800.01, OsR498G0511273600.01, OsR498G0714634400.01

Terpene biosynthesis (45):
OsR498G0100859900.01, OsR498G0101526300.01, OsR498G0102050800.01, OsR498G0202869300.01, OsR498G0202935800.01, OsR498G0202937000.01, OsR498G0202938400.01, OsR498G0202938800.01, OsR498G0203730000.01, OsR498G0203731200.01, OsR498G0203733000.01, OsR498G0305941000.01, OsR498G0305942000.01, OsR498G0305992500.01, OsR498G0305993600.01, OsR498G0305995700.01, OsR498G0305996000.01, OsR498G0305996700.01, OsR498G0306251000.01, OsR498G0407441900.01, OsR498G0408172900.01, OsR498G0408176200.01, OsR498G0408179000.01, OsR498G0408186000.01, OsR498G0408187800.01,
OsR498G0408192000.01, OsR498G0408197000.01, OsR498G0408202600.01, OsR498G0408206800.01, OsR498G0408210400.01, OsR498G0408211500.01, OsR498G0510110600.01, OsR498G0510177900.01, OsR498G0510434500.01, OsR498G0612375300.01, OsR498G0815142800.01, OsR498G0815271700.01, OsR498G0815272100.01, OsR498G0815461300.01, OsR498G1018952600.01, OsR498G1119541700.01, OsR498G1119825800.01, OsR498G1119828400.01, OsR498G1119829400.01, OsR498G1120361100.01

Cycloartenol biosynthesis (5):
OsR498G0305514600.01, OsR498G0202937000.01, OsR498G0713702900.01, OsR498G0307233300.01, OsR498G0305514800.01

Carotenoid biosynthesis (24):
OsR498G0100094800.01, OsR498G0101403500.01, OsR498G0203064100.01, OsR498G0203132400.01, OsR498G0205010600.01, OsR498G0305342900.01, OsR498G0408386400.01, OsR498G0408664300.01, OsR498G0409134900.01, OsR498G0611671400.01, OsR498G0613340000.01, OsR498G0713713900.01, OsR498G0815928000.01, OsR498G0815932400.01, OsR498G0815934200.01, OsR498G0917140600.01, OsR498G0917935000.01, OsR498G1019092700.01, OsR498G1019136700.01, OsR498G1120394100.01, OsR498G1221366900.01, OsR498G1221463200.01, OsR498G1222144900.01, OsR498G1222188500.01

MapMan bin: Secondary metabolism > terpenoids
Identifier: 9.1
Parent bin: Secondary metabolism
Child terms with annotated genes: Secondary metabolism > terpenoids > mevalonate pathway (11); Secondary metabolism > terpenoids > methylerythritol phosphate (MEP) pathway (12); Secondary metabolism > terpenoids > isoprenyl diphosphate biosynthesis (7); Secondary metabolism > terpenoids > terpene biosynthesis (45); Secondary metabolism > terpenoids > cycloartenol biosynthesis (5); Secondary metabolism > terpenoids > carotenoid biosynthesis (24)
